FAD biosynthesis in Stecheria intestinalis

Class: Cofactor biosynthesis. Proteins placed by automatic annotation (unreviewed entries).

Sub-pathway: FAD from FMN
Step 1 of 1: FAD synthase (EC 2.7.7.2); riboflavin kinase (EC 2.7.1.26). Genes: ribF (FYJ51_01230, A0A7X2NR55)
  FMN + ATP + H(+) = FAD + diphosphate [RHEA:17237]
  riboflavin + ATP = FMN + ADP + H(+) [RHEA:14357]
